A KEGG organism pathway
Organism: Fructilactobacillus fructivorans (Prokaryotes > Bacteria > Bacilli > Fructilactobacillus)
Derived from the reference map by orthology, which does not show that the pathway is active here.

[Reaction sequence 1]
Step 1: Acetyl-CoA <=> Acetyl phosphate. Acetyl-CoA + Orthophosphate <=> CoA + Acetyl phosphate (R00230, EC 2.3.1.8). Catalysed by phosphate acetyltransferase: pta (LF543_05105).
Step 2: Acetyl phosphate <=> Acetate. ATP + Acetate <=> ADP + Acetyl phosphate (R00315, EC 2.7.2.1). Catalysed by acetate kinase: LF543_04505.

Name of this pathway: Taurine and hypotaurine metabolism - Fructilactobacillus fructivorans
KEGG pathway lfv00430
Class: Metabolism > Metabolism of other amino acids

[Modules complete in this genome]
* Phosphate acetyltransferase-acetate kinase pathway, acetyl-CoA => acetate (M00579)
